# mTOR signaling pathway - Camelus bactrianus (Bactrian camel)
KEGG pathway cbai04150
Organism: Camelus bactrianus (Bactrian camel) (Eukaryotes > Animals > Mammals > Artiodactyla)
The steps and any description are KEGG's general ones. This genome's genes are matched to them by orthology.
Class: Environmental Information Processing > Signal transduction

Interactions and regulation (reference wiring, genes placed by orthology):
Key: -> activation, -| inhibition, => induced expression, =| repressed expression, --- binding, -+- dissociation, ..> indirect effect, -/- lost interaction, ... state change.
L-Leucine -| SESN2
SESN2 -| MIOS group (MIOS, SEH1L, WDR24, WDR59, SEC13)
MIOS group -| DEPDC5/NPRL2/NPRL3
DEPDC5/NPRL2/NPRL3 -| RRAGA/RRAGB
RRAGA/RRAGB --- RRAGD/RRAGC
L-Arginine -| CASTOR1
CASTOR1 -| MIOS group
CASTOR1 --- CASTOR2
SLC7A5 --- SLC3A2
AMP -> PRKAA1/PRKAA2
PRKAA1/PRKAA2 -> the complex of TSC1/TSC2 + TBC1D7 (phosphorylation)
PRKAA1/PRKAA2 -| MTOR (phosphorylation)
the complex of TSC1/TSC2 + TBC1D7 -| RHEB
RHEB -> MTOR
MTOR --- MLST8; TELO2; RPTOR; TTI1
MTOR -> CLIP1; GRB10; LPIN1/LPIN2/LPIN3; RPS6KB1/RPS6KB2 (phosphorylation)
MTOR -| ULK1/ULK2 (phosphorylation)
TELO2 --- TTI1
RPS6KB1/RPS6KB2 -> EIF4B; RPS6/105077284 [RP-S6e] (phosphorylation)
the complex of STK11 + STRADA/STRADB + CAB39L/CAB39 -> PRKAA1/PRKAA2 (phosphorylation)
SLC38A9 -> LAMTOR1 group (LAMTOR1, LAMTOR2, LAMTOR3, LAMTOR4, LAMTOR5)
LAMTOR1 group -> the complex of RRAGA/RRAGB + RRAGD/RRAGC
the complex of RRAGA/RRAGB + RRAGD/RRAGC -> MTOR
ATP6V1A group (ATP6V1A, ATP6V1B2, ATP6V1B1, ATP6V1C1, ATP6V1C2, ATP6V1D, ATP6V1E1, ATP6V1E2, ATP6V1F, ATP6V1G3, ATP6V1G1, ATP6V1G2, ATP6V1H) -> LAMTOR1 group
FNIP1/FNIP2 --- FLCN
the complex of FLCN + FNIP1/FNIP2 -> the complex of RRAGA/RRAGB + RRAGD/RRAGC
SKP2 -| RRAGA/RRAGB (ubiquitination)
RNF152 -| RRAGA/RRAGB (ubiquitination)
WNT1 group (WNT1, WNT2, WNT2B, WNT3A, WNT3, WNT4, WNT5A, WNT6, WNT7A, WNT7B, WNT8B, WNT8A, WNT9A, WNT9B, WNT10A, WNT10B, WNT11, WNT16) -> the complex of FZD1 group (FZD1, FZD7, FZD2, FZD3, FZD4, FZD8, FZD5, FZD6, FZD10, FZD9) + LRP6/LRP5
the complex of FZD1 group + LRP6/LRP5 -> DVL3/DVL1/DVL2
DVL3/DVL1/DVL2 -| GSK3B
GSK3B -> the complex of TSC1/TSC2 + TBC1D7 (phosphorylation)
TNF -> TNFRSF1A
TNFRSF1A -> IKBKB
IKBKB -| the complex of TSC1/TSC2 + TBC1D7 (phosphorylation)
FZD1 group --- LRP6/LRP5
DDIT4 -> the complex of TSC1/TSC2 + TBC1D7
DEPTOR -| MTOR
PTEN -| Phosphatidylinositol-3,4,5-trisphosphate (phosphorylation)
Phosphatidylinositol-3,4,5-trisphosphate -> PDPK1
PDPK1 -> AKT2/AKT1/AKT3 (phosphorylation)
AKT2/AKT1/AKT3 -> CHUK
AKT2/AKT1/AKT3 -| AKT1S1; the complex of TSC1/TSC2 + TBC1D7 (phosphorylation)
AKT1S1 -| RPTOR; MTOR
CHUK -> MTOR (phosphorylation)
MTOR --- RICTOR
MTOR -> RHOA; PRKCA/PRKCB/PRKCG; SGK1 (phosphorylation)
RICTOR --- MAPKAP1; PRR5/PRR5L
IGF1 -> IGF1R/INSR
IGF1R/INSR -> GRB2; IRS1
GRB2 -> SOS2/SOS1
SOS2/SOS1 -> HRAS/KRAS/NRAS
HRAS/KRAS/NRAS -> BRAF/RAF1
BRAF/RAF1 -> MAP2K1/MAP2K2 (phosphorylation)
MAP2K1/MAP2K2 -> MAPK1/MAPK3 (phosphorylation)
MAPK1/MAPK3 -> RPS6KA1 group (RPS6KA1, RPS6KA6, RPS6KA2, RPS6KA3) (phosphorylation)
MAPK1/MAPK3 -| the complex of TSC1/TSC2 + TBC1D7 (phosphorylation)
RPS6KA1 group -| the complex of TSC1/TSC2 + TBC1D7 (phosphorylation)
IRS1 -> PIK3CA group (PIK3CA, PIK3CB, PIK3CD, PIK3R1, PIK3R3, PIK3R2) (phosphorylation)
PIK3CA group -> Phosphatidylinositol-3,4,5-trisphosphate
PIK3CA group -> MTOR (phosphorylation)
GRB10 -| IGF1R/INSR
RPS6KB1/RPS6KB2 -| IRS1 (phosphorylation)

Genes:
WNT2 (105063146): protein Wnt-2 [K00182]
WNT2B (105063697): protein Wnt-2b [K00182]
WNT3A (105067966): protein Wnt-3a [K00312]
WNT3 (105071486): proto-oncogene Wnt-3 [K00312]
WNT4 (105070874): protein Wnt-4 isoform X1 [K00408]
WNT5A (105079594): protein Wnt-5a [K00444]
WNT6 (105064094): protein Wnt-6 [K00445]
WNT7A (105067502): protein Wnt-7a [K00572]
WNT7B (105073182): protein Wnt-7b [K00572]
WNT8B (105081742): protein Wnt-8b [K00714]
WNT8A (105082157): protein Wnt-8a [K00714]
PIK3CA (105063312): LOW QUALITY PROTEIN: phosphatidylinositol 4,5-bisphosphate 3-kinase catalytic subunit alpha isoform [K00922; EC 2.7.1.153]
PIK3CB (105066839): LOW QUALITY PROTEIN: phosphatidylinositol 4,5-bisphosphate 3-kinase catalytic subunit beta isoform [K00922; EC 2.7.1.153]
PIK3CD (105071167): LOW QUALITY PROTEIN: phosphatidylinositol 4,5-bisphosphate 3-kinase catalytic subunit delta isoform [K00922; EC 2.7.1.153]
WNT9A (105068371): protein Wnt-9a [K01064]
WNT9B (105071612): protein Wnt-9b [K01064]
PTEN (105081861): phosphatidylinositol 3,4,5-trisphosphate 3-phosphatase and dual-specificity protein phosphatase PTEN [K01110; EC 3.1.3.16, 3.1.3.48, 3.1.3.67]
WNT10A (105064095): protein Wnt-10a [K01357]
WNT10B (105076347): protein Wnt-10b [K01357]
WNT11 (105083578): protein Wnt-11 [K01384]
WNT16 (105063136): LOW QUALITY PROTEIN: protein Wnt-16 [K01558]
ATP6V1H (105081494): V-type H+-transporting ATPase subunit H [K02144]
ATP6V1A (105081572): V-type proton ATPase catalytic subunit A [K02145; EC 7.1.2.2]
ATP6V1B2 (105069000): V-type H+-transporting ATPase subunit B [K02147]
ATP6V1B1 (105075781): V-type H+-transporting ATPase subunit B [K02147]
ATP6V1C1 (105069634): V-type H+-transporting ATPase subunit C [K02148]
ATP6V1C2 (105076024): V-type H+-transporting ATPase subunit C [K02148]
ATP6V1D (105074688): V-type H+-transporting ATPase subunit D [K02149]
ATP6V1E1 (105076098): V-type H+-transporting ATPase subunit E [K02150]
ATP6V1E2 (105079023): V-type H+-transporting ATPase subunit E [K02150]
ATP6V1F (105063096): V-type H+-transporting ATPase subunit F [K02151]
ATP6V1G3 (105070037): V-type H+-transporting ATPase subunit G [K02152]
ATP6V1G1 (105070760): V-type H+-transporting ATPase subunit G [K02152]
ATP6V1G2 (105074077): V-type H+-transporting ATPase subunit G [K02152]
FZD2 (105072544): frizzled-2 [K02235]
FZD3 (105079117): frizzled-3 [K02329]
DVL3 (105063353): segment polarity protein dishevelled homolog DVL-3 [K02353]
DVL1 (105071067): segment polarity protein dishevelled homolog DVL-1 [K02353]
DVL2 (105077480): LOW QUALITY PROTEIN: segment polarity protein dishevelled homolog DVL-2 [K02353]
FZD4 (105083524): frizzled-4 [K02354]
FZD8 (105066878): frizzled-8-like [K02375]
FZD5 (105072960): LOW QUALITY PROTEIN: frizzled-5 [K02375]
FZD6 (105069636): frizzled-6 [K02376]
FZD1 (105072510): frizzled-1 [K02432]
FZD7 (105082333): frizzled-7 [K02432]
PIK3R1 (105064416): phosphatidylinositol 3-kinase regulatory subunit alpha [K02649]
PIK3R3 (105065663): phosphatidylinositol 3-kinase regulatory subunit gamma [K02649]
PIK3R2 (105082679): phosphatidylinositol 3-kinase regulatory subunit beta [K02649]
PRKCA (105063941): protein kinase C alpha type [K02677; EC 2.7.11.13]
HRAS (105069943): GTPase HRas isoform X1 [K02833]
FZD10 (105063742): frizzled-10 [K02842]
FZD9 (105082861): frizzled-9 [K02842]
RPS6 (105061888): 40S ribosomal protein S6 [K02991]
105077284: small subunit ribosomal protein S6e [K02991]
LRP6 (105062228): low-density lipoprotein receptor-related protein 6 isoform X1 [K03068]
LRP5 (105070357): low-density lipoprotein receptor-related protein 5 [K03068]
GSK3B (105081598): glycogen synthase kinase-3 beta isoform X1 [K03083; EC 2.7.11.26]
SOS2 (105078489): son of sevenless homolog 2 [K03099]
SOS1 (105078987): son of sevenless homolog 1 [K03099]
TNF (105074074): tumor necrosis factor [K03156]
TNFRSF1A (105071112): tumor necrosis factor receptor superfamily member 1A [K03158]
WNT1 (105076195): proto-oncogene Wnt-1 [K03209]
EIF4B (105076373): LOW QUALITY PROTEIN: eukaryotic translation initiation factor 4B [K03258]
EIF4E1B (105062090): LOW QUALITY PROTEIN: eukaryotic translation initiation factor 4E type 1B [K03259]
EIF4E2 (105063584): eukaryotic translation initiation factor 4E type 2 isoform X1 [K03259]
EIF4E (105067888): eukaryotic translation initiation factor 4E [K03259]
SKP2 (105069411): S-phase kinase-associated protein 2 [K03875]
GRB2 (105065653): growth factor receptor-bound protein 2 [K04364]
BRAF (105063019): serine/threonine-protein kinase B-raf [K04365; EC 2.7.11.1]
RAF1 (105067475): RAF proto-oncogene serine/threonine-protein kinase isoform X1 [K04366; EC 2.7.11.1]
MAP2K1 (105069422): dual specificity mitogen-activated protein kinase kinase 1 [K04368; EC 2.7.12.2]
MAP2K2 (105078209): dual specificity mitogen-activated protein kinase kinase 2 [K04369; EC 2.7.12.2]
LAMTOR3 (105067900): ragulator complex protein LAMTOR3 [K04370]
MAPK1 (105069349): mitogen-activated protein kinase 1 [K04371; EC 2.7.11.24]
MAPK3 (105082839): mitogen-activated protein kinase 3 [K04371; EC 2.7.11.24]
RPS6KA1 (105063460): ribosomal protein S6 kinase alpha-1 isoform X1 [K04373; EC 2.7.11.1]
RPS6KA6 (105064748): ribosomal protein S6 kinase alpha-6 isoform X1 [K04373; EC 2.7.11.1]
RPS6KA2 (105065398): ribosomal protein S6 kinase alpha-2 [K04373; EC 2.7.11.1]
RPS6KA3 (105068636): ribosomal protein S6 kinase alpha-3 [K04373; EC 2.7.11.1]
AKT2 (105062855): RAC-beta serine/threonine-protein kinase [K04456; EC 2.7.11.1]
AKT1 (105079975): RAC-alpha serine/threonine-protein kinase [K04456; EC 2.7.11.1]
AKT3 (105083596): RAC-gamma serine/threonine-protein kinase [K04456; EC 2.7.11.1]
CHUK (105081887): inhibitor of nuclear factor kappa-B kinase subunit alpha [K04467; EC 2.7.11.10]
RHOA (105080261): transforming protein RhoA [K04513]
INSR (105078270): insulin receptor isoform X1 [K04527; EC 2.7.10.1]
RPS6KB1 (105065845): ribosomal protein S6 kinase beta-1 isoform X1 [K04688; EC 2.7.11.1]
RPS6KB2 (105070333): ribosomal protein S6 kinase beta-2 isoform X1 [K04688; EC 2.7.11.1]
IGF1R (105075161): insulin-like growth factor 1 receptor [K05087; EC 2.7.10.1]
IGF1 (105075052): insulin-like growth factor I isoform X1 [K05459]
PDPK1 (105064838): 3-phosphoinositide-dependent protein kinase 1 [K06276; EC 2.7.11.1]
SLC3A2 (105070151): LOW QUALITY PROTEIN: 4F2 cell-surface antigen heavy chain [K06519]
PRKAA1 (105070805): 5'-AMP-activated protein kinase catalytic subunit alpha-1 [K07198; EC 2.7.11.31]
PRKAA2 (105071667): 5'-AMP-activated protein kinase catalytic subunit alpha-2 [K07198; EC 2.7.11.31]
MTOR (105070974): serine/threonine-protein kinase mTOR [K07203; EC 2.7.11.1]
RPTOR (105065574): regulatory-associated protein of mTOR [K07204]
TSC1 (105069721): hamartin [K07206]
TSC2 (105064853): tuberin [K07207]
RHEB (105067026): GTP-binding protein Rheb [K07208]
IKBKB (105071245): inhibitor of nuclear factor kappa-B kinase subunit beta [K07209; EC 2.7.11.10]
STK11 (105078127): serine/threonine-protein kinase STK11 [K07298; EC 2.7.11.1]
KRAS (105062297): GTPase KRas [K07827]
NRAS (105079555): GTPase NRas [K07828]
MLST8 (105064848): target of rapamycin complex subunit LST8 [K08266]
RICTOR (105070680): rapamycin-insensitive companion of mTOR isoform X1 [K08267]
ULK2 (105083976): serine/threonine-protein kinase ULK2 [K08269; EC 2.7.11.1]
DDIT4 (105075390): DNA damage-inducible transcript 4 protein [K08270]
STRADA (105069787): STE20-related kinase adapter protein alpha [K08271]
CAB39L (105066150): calcium binding protein 39 [K08272]
CAB39 (105069817): calcium binding protein 39 [K08272]
FLCN (105082011): folliculin [K09594]
CLIP1 (105080643): CAP-Gly domain-containing linker protein 1 isoform X1 [K10421]
TELO2 (105064881): telomere length regulation protein TEL2 homolog isoform X1 [K11137]
SGK1 (105077247): serine/threonine-protein kinase Sgk1 isoform X1 [K13302; EC 2.7.11.1]
SLC7A5 (105079497): large neutral amino acids transporter small subunit 1 [K13780]
SEC13 (105067458): protein SEC13 homolog [K14004]
SEH1L (105071449): nucleoporin SEH1 isoform X1 [K14299]
SLC38A9 (105077805): LOW QUALITY PROTEIN: putative sodium-coupled neutral amino acid transporter 9 [K14995]
RNF152 (105073907): E3 ubiquitin-protein ligase RNF152 [K15705; EC 2.3.2.27]
LPIN1 (105062926): phosphatidate phosphatase LPIN1 isoform X1 [K15728; EC 3.1.3.4]
LPIN2 (105071409): LOW QUALITY PROTEIN: phosphatidate phosphatase LPIN2 [K15728; EC 3.1.3.4]
LPIN3 (105071937): phosphatidate phosphatase LPIN3 isoform X1 [K15728; EC 3.1.3.4]
IRS1 (105064075): insulin receptor substrate 1 [K16172]
AKT1S1 (105062650): LOW QUALITY PROTEIN: proline-rich AKT1 substrate 1 [K16184]
RRAGA (105061919): Ras-related GTP-binding protein A/B [K16185]
RRAGB (105082276): Ras-related GTP-binding protein A/B [K16185]
RRAGD (105064119): Ras-related GTP-binding protein C/D [K16186]
RRAGC (105072782): Ras-related GTP-binding protein C/D [K16186]
LAMTOR5 (105063669): ragulator complex protein LAMTOR5 [K16344]
STRADB (105082297): STE20-related kinase adapter protein beta [K17532]
PRKCB (105073669): LOW QUALITY PROTEIN: protein kinase C beta type [K19662; EC 2.7.11.13]
PRKCG (105074322): protein kinase C gamma type [K19663; EC 2.7.11.13]
GRB10 (105065159): growth factor receptor-bound protein 10 [K20064]
SESN2 (105063423): sestrin 2 [K20394]
TBC1D7 (105061612): TBC1 domain family member 7 isoform X1 [K20396]
LAMTOR1 (105083281): ragulator complex protein LAMTOR1 [K20397]
LAMTOR2 (105068135): ragulator complex protein LAMTOR2 [K20398]
LAMTOR4 (105070589): ragulator complex protein LAMTOR4 [K20399]
FNIP1 (105082094): folliculin-interacting protein 1 [K20400]
FNIP2 (105069399): folliculin-interacting protein 2 [K20401]
DEPTOR (105082899): DEP domain-containing mTOR-interacting protein [K20402]
TTI1 (105073488): TELO2-interacting protein 1 homolog [K20403]
DEPDC5 (105063533): DEP domain-containing protein 5 [K20404]
NPRL2 (105080221): nitrogen permease regulator 2-like protein isoform X1 [K20405]
NPRL3 (105065751): nitrogen permease regulator 3-like protein [K20406]
MIOS (105082600): WD repeat-containing protein mio [K20407]
WDR24 (105065716): WD repeat-containing protein 24 [K20408]
WDR59 (105078593): WD repeat-containing protein 59 isoform X1 [K20409]
MAPKAP1 (105069903): LOW QUALITY PROTEIN: target of rapamycin complex 2 subunit MAPKAP1 [K20410]
PRR5 (105073031): proline-rich protein 5 [K20411]
PRR5L (105076502): proline-rich protein 5-like [K20411]
ULK1 (105063754): LOW QUALITY PROTEIN: serine/threonine-protein kinase ULK1 [K21357; EC 2.7.11.1]
CASTOR1 (105066113): cytosolic arginine sensor for mTORC1 subunit 1 [K23080]
CASTOR2 (105082865): cytosolic arginine sensor for mTORC1 subunit 2 [K23081]
